Organism: Micrococcus cohnii. Proteins placed by automatic annotation (unreviewed entries).

Sub-pathway: L-threonine from L-aspartate
Step 1 of 5: aspartate kinase (EC 2.7.2.4). Genes: HDA30_001950 (A0A7W7M485)
  L-aspartate + ATP = 4-phospho-L-aspartate + ADP [RHEA:23776]
Step 3 of 5: homoserine dehydrogenase (EC 1.1.1.3). Genes: HDA30_000448 (A0A7W7M2G8)
  L-homoserine + NAD(+) = L-aspartate 4-semialdehyde + NADH + H(+) [RHEA:15757]
  L-homoserine + NADP(+) = L-aspartate 4-semialdehyde + NADPH + H(+) [RHEA:15761]
Step 4 of 5: homoserine kinase (EC 2.7.1.39). Genes: thrB (HDA30_000450, A0A7W7M2H1)
  L-homoserine + ATP = O-phospho-L-homoserine + ADP + H(+) [RHEA:13985]
Step 5 of 5: threonine synthase (EC 4.2.3.1). Genes: HDA30_000449 (A0A7W7M2G3)
  O-phospho-L-homoserine + H2O = L-threonine + phosphate [RHEA:10840]

Pathway: L-threonine biosynthesis (amino-acid biosynthesis) in Micrococcus cohnii.
